Organism: Nitrospirillum viridazoti CBAmc. Proteins placed by automatic annotation (unreviewed entries).

Member: dTDP-4-dehydrorhamnose 3,5-epimerase (EC 5.1.3.13). Genes: rfbC (Y958_14090, A0A248JTQ9)
  dTDP-4-dehydro-6-deoxy-alpha-D-glucose = dTDP-4-dehydro-beta-L-rhamnose [RHEA:16969]
Member: dTDP-4-dehydrorhamnose reductase (EC 1.1.1.133). Genes: rfbD (Y958_22880, A0A248JYM0)
  dTDP-beta-L-rhamnose + NADP(+) = dTDP-4-dehydro-beta-L-rhamnose + NADPH + H(+) [RHEA:21796]

Pathway: dTDP-L-rhamnose biosynthesis (carbohydrate biosynthesis) in Nitrospirillum viridazoti CBAmc.
